Sulfur metabolism in Liparis tanakae

Class: Energy metabolism. Proteins placed by automatic annotation (unreviewed entries).

Member: sulfite oxidase (EC 1.8.3.1). Genes: SUOX (EYF80_008360, A0A4Z2ITI4)
  sulfite + O2 + H2O = sulfate + H2O2 [RHEA:24600]
